Organism: Botrytis elliptica. Proteins placed by automatic annotation (unreviewed entries).

Member: gluconokinase (EC 2.7.1.12). Genes: BELL_0009g00100 (A0A4Z1K454)
  D-gluconate + ATP = 6-phospho-D-gluconate + ADP + H(+) [RHEA:19433]

Pathway: D-gluconate degradation (carbohydrate acid metabolism) in Botrytis elliptica.
